Organism: Calamus simplicifolius
Source: MapMan bin assignment (PLAZA 5.0)

Genes assigned to this bin (1):
- CALSI_Maker00020959

MapMan bin: Cell cycle organisation > mitosis and meiosis > meiotic recombination > meiotic crossover > class II interference-insensitive crossover pathway > Holliday junction resolvase (GEN1)
Identifier: 13.3.5.5.2.3
Parent bin: Cell cycle organisation > mitosis and meiosis > meiotic recombination > meiotic crossover > class II interference-insensitive crossover pathway
